Organism: Crenothrix polyspora. Proteins placed by automatic annotation (unreviewed entries).

Sub-pathway: GMP from XMP (L-Gln route)
Step 1 of 1: GMP synthase (glutamine-hydrolyzing) (EC 6.3.5.2). Genes: guaA (CRENPOLYSF1_470017, A0A1R4HBT3), guaA (CRENPOLYSF2_740005, A0A1R4HHU5)
  XMP + L-glutamine + ATP + H2O = GMP + L-glutamate + AMP + diphosphate + 2 H(+) [RHEA:11680]

Pathway: GMP biosynthesis (purine metabolism) in Crenothrix polyspora.
